Regulon: Glyma.18G020900 targets
Species: Glycine max
Database: PlantRegMap
Method: promoter scan with the factor's binding motif, no further support

Genes with the motif in their promoter (633):
Glyma.01G009700, Glyma.01G010500, Glyma.01G014600, Glyma.01G022700, Glyma.01G039300, Glyma.01G042100, Glyma.01G042400, Glyma.01G045500, Glyma.01G094000, Glyma.01G095300, Glyma.01G109600, Glyma.01G110700, Glyma.01G114300, Glyma.01G114700, Glyma.01G122100, Glyma.01G123100, Glyma.01G123500, Glyma.01G162600, Glyma.01G172800, Glyma.01G176000, Glyma.01G188300, Glyma.01G190600, Glyma.01G195800, Glyma.01G217100, Glyma.01G224900,
Glyma.02G009000, Glyma.02G011000, Glyma.02G012800, Glyma.02G017200, Glyma.02G021700, Glyma.02G022200, Glyma.02G031400, Glyma.02G032500, Glyma.02G038100, Glyma.02G045900, Glyma.02G047400, Glyma.02G050800, Glyma.02G064300, Glyma.02G087600, Glyma.02G089800, Glyma.02G096400, Glyma.02G122100, Glyma.02G127700, Glyma.02G134300, Glyma.02G139200, Glyma.02G148800, Glyma.02G154500, Glyma.02G206300, Glyma.02G233200, Glyma.02G235700,
Glyma.02G239100, Glyma.02G246200, Glyma.02G254000, Glyma.02G254100, Glyma.02G272500, Glyma.02G272900, Glyma.02G275000, Glyma.02G290100, Glyma.02G293800, Glyma.02G301800, Glyma.02G303800, Glyma.02G306500, Glyma.02G310500, Glyma.03G030000, Glyma.03G044400, Glyma.03G049100, Glyma.03G058100, Glyma.03G058800, Glyma.03G062200, Glyma.03G074700, Glyma.03G097600, Glyma.03G099700, Glyma.03G100100, Glyma.03G105700, Glyma.03G116600,
Glyma.03G119900, Glyma.03G121400, Glyma.03G125500, Glyma.03G130900, Glyma.03G141300, Glyma.03G142700, Glyma.03G149900, Glyma.03G150600, Glyma.03G152300, Glyma.03G162200, Glyma.03G168200, Glyma.03G171400, Glyma.03G172400, Glyma.03G172500, Glyma.03G175300, Glyma.03G186900, Glyma.03G190400, Glyma.03G190800, Glyma.03G202100, Glyma.03G220600, Glyma.03G238800, Glyma.03G238900, Glyma.03G239600, Glyma.03G241100, Glyma.03G250500,
Glyma.03G259900, Glyma.04G008800, Glyma.04G010900, Glyma.04G017300, Glyma.04G028200, Glyma.04G030900, Glyma.04G050500, Glyma.04G070500, Glyma.04G075800, Glyma.04G087800, Glyma.04G103800, Glyma.04G115000, Glyma.04G131800, Glyma.04G135700, Glyma.04G137700, Glyma.04G138100, Glyma.04G143000, Glyma.04G147700, Glyma.04G159200, Glyma.04G173000, Glyma.04G174600, Glyma.04G182200, Glyma.04G183300, Glyma.04G183500, Glyma.04G210500,
Glyma.04G212800, Glyma.04G218000, Glyma.04G218100, Glyma.04G223300, Glyma.04G246600, Glyma.04G248400, Glyma.05G000200, Glyma.05G002500, Glyma.05G003500, Glyma.05G007300, Glyma.05G009000, Glyma.05G012400, Glyma.05G015100, Glyma.05G016200, Glyma.05G016300, Glyma.05G026700, Glyma.05G027300, Glyma.05G028700, Glyma.05G068200, Glyma.05G068300, Glyma.05G070400, Glyma.05G070800, Glyma.05G072400, Glyma.05G078100, Glyma.05G089700,
Glyma.05G104800, Glyma.05G110000, Glyma.05G121000, Glyma.05G128000, Glyma.05G129900, Glyma.05G142700, Glyma.05G162700, Glyma.05G169600, Glyma.05G172600, Glyma.05G174200, Glyma.05G174800, Glyma.05G184500, Glyma.05G200700, Glyma.05G212100, Glyma.05G215400, Glyma.05G234900, Glyma.05G237800, Glyma.05G245500, Glyma.05G247600, Glyma.06G034100, Glyma.06G051800, Glyma.06G055100, Glyma.06G057600, Glyma.06G077900, Glyma.06G078800,
Glyma.06G085000, Glyma.06G116100, Glyma.06G124400, Glyma.06G138000, Glyma.06G142900, Glyma.06G147100, Glyma.06G150700, Glyma.06G151500, Glyma.06G155500, Glyma.06G173800, Glyma.06G174000, Glyma.06G175200, Glyma.06G180500, Glyma.06G182200, Glyma.06G191100, Glyma.06G200300, Glyma.06G200500, Glyma.06G201200, Glyma.06G214000, Glyma.06G217400, Glyma.06G220000, Glyma.06G238900, Glyma.06G239500, Glyma.06G258200, Glyma.06G258700,
Glyma.06G284900, Glyma.06G289900, Glyma.06G293700, Glyma.06G295200, Glyma.06G305600, Glyma.06G310800, Glyma.06G317000, Glyma.07G007800, Glyma.07G027400, Glyma.07G029800, Glyma.07G046200, Glyma.07G048500, Glyma.07G058200, Glyma.07G078200, Glyma.07G080100, Glyma.07G082200, Glyma.07G098200, Glyma.07G098600, Glyma.07G104100, Glyma.07G106100, Glyma.07G107800, Glyma.07G115200, Glyma.07G120800, Glyma.07G148400, Glyma.07G167700,
Glyma.07G200700, Glyma.07G209300, Glyma.07G233700, Glyma.07G238300, Glyma.07G244800, Glyma.07G252900, Glyma.07G256100, Glyma.08G018500, Glyma.08G035200, Glyma.08G039600, Glyma.08G040900, Glyma.08G044300, Glyma.08G055900, Glyma.08G057800, Glyma.08G064200, Glyma.08G065700, Glyma.08G072600, Glyma.08G076700, Glyma.08G102700, Glyma.08G103200, Glyma.08G111700, Glyma.08G112300, Glyma.08G127700, Glyma.08G140200, Glyma.08G154300,
Glyma.08G164100, Glyma.08G177000, Glyma.08G178000, Glyma.08G178100, Glyma.08G182500, Glyma.08G182600, Glyma.08G184400, Glyma.08G196300, Glyma.08G215000, Glyma.08G250500, Glyma.08G251600, Glyma.08G253500, Glyma.08G253600, Glyma.08G258800, Glyma.08G259600, Glyma.08G270800, Glyma.08G282100, Glyma.08G299900, Glyma.08G337100, Glyma.08G341600, Glyma.08G345500, Glyma.09G001500, Glyma.09G010700, Glyma.09G024100, Glyma.09G026800,
Glyma.09G036200, Glyma.09G042700, Glyma.09G062200, Glyma.09G083700, Glyma.09G093100, Glyma.09G094000, Glyma.09G102600, Glyma.09G114700, Glyma.09G130500, Glyma.09G133500, Glyma.09G140200, Glyma.09G148700, Glyma.09G152800, Glyma.09G198000, Glyma.09G198900, Glyma.09G207500, Glyma.09G211300, Glyma.09G218000, Glyma.09G224500, Glyma.09G234700, Glyma.09G236600, Glyma.09G251200, Glyma.09G254400, Glyma.09G268800, Glyma.09G274800,
Glyma.09G279500, Glyma.09G281900, Glyma.10G010100, Glyma.10G019800, Glyma.10G022700, Glyma.10G030700, Glyma.10G031000, Glyma.10G083300, Glyma.10G094700, Glyma.10G096600, Glyma.10G111300, Glyma.10G122800, Glyma.10G129200, Glyma.10G140500, Glyma.10G146200, Glyma.10G147600, Glyma.10G149200, Glyma.10G149400, Glyma.10G154200, Glyma.10G174100, Glyma.10G184200, Glyma.10G203200, Glyma.10G218800, Glyma.10G229300, Glyma.10G253700,
Glyma.10G267200, Glyma.10G268700, Glyma.10G270700, Glyma.11G004200, Glyma.11G023000, Glyma.11G024400, Glyma.11G030000, Glyma.11G031100, Glyma.11G045900, Glyma.11G052800, Glyma.11G077100, Glyma.11G090400, Glyma.11G118700, Glyma.11G132800, Glyma.11G140500, Glyma.11G141200, Glyma.11G161700, Glyma.11G191000, Glyma.11G196700, Glyma.11G204800, Glyma.11G209800, Glyma.11G220900, Glyma.11G234300, Glyma.11G243900, Glyma.11G246600,
Glyma.12G020200, Glyma.12G036100, Glyma.12G064000, Glyma.12G100000, Glyma.12G117100, Glyma.12G129100, Glyma.12G129600, Glyma.12G139900, Glyma.12G144100, Glyma.12G148100, Glyma.12G163300, Glyma.12G187300, Glyma.12G190100, Glyma.12G192000, Glyma.12G196100, Glyma.12G212000, Glyma.12G213500, Glyma.12G236300, Glyma.12G241400, Glyma.13G003400, Glyma.13G007900, Glyma.13G009100, Glyma.13G009600, Glyma.13G025400, Glyma.13G030300,
Glyma.13G032800, Glyma.13G043300, Glyma.13G046300, Glyma.13G080600, Glyma.13G084200, Glyma.13G087900, Glyma.13G104200, Glyma.13G112900, Glyma.13G116900, Glyma.13G118700, Glyma.13G121800, Glyma.13G124700, Glyma.13G138600, Glyma.13G151700, Glyma.13G153800, Glyma.13G161500, Glyma.13G163100, Glyma.13G172400, Glyma.13G176000, Glyma.13G189200, Glyma.13G202400, Glyma.13G206200, Glyma.13G221700, Glyma.13G234200, Glyma.13G236800,
Glyma.13G242100, Glyma.13G244300, Glyma.13G257600, Glyma.13G262400, Glyma.13G279000, Glyma.13G283900, Glyma.13G286700, Glyma.13G306400, Glyma.13G314200, Glyma.13G318700, Glyma.13G326900, Glyma.13G333200, Glyma.13G338200, Glyma.13G345300, Glyma.13G358700, Glyma.13G363100, Glyma.14G008500, Glyma.14G010000, Glyma.14G024700, Glyma.14G038700, Glyma.14G039300, Glyma.14G041000, Glyma.14G041100, Glyma.14G042500, Glyma.14G083000,
Glyma.14G092800, Glyma.14G103100, Glyma.14G104700, Glyma.14G107200, Glyma.14G116200, Glyma.14G119600, Glyma.14G128100, Glyma.14G129200, Glyma.14G136600, Glyma.14G144600, Glyma.14G147400, Glyma.14G158200, Glyma.14G170500, Glyma.14G172300, Glyma.14G186300, Glyma.14G194300, Glyma.14G198600, Glyma.14G203200, Glyma.14G213100, Glyma.14G224200, Glyma.15G001700, Glyma.15G005800, Glyma.15G021900, Glyma.15G025600, Glyma.15G029000,
Glyma.15G030200, Glyma.15G030300, Glyma.15G036300, Glyma.15G041100, Glyma.15G044900, Glyma.15G048300, Glyma.15G050600, Glyma.15G057300, Glyma.15G062700, Glyma.15G071300, Glyma.15G076800, Glyma.15G091200, Glyma.15G095200, Glyma.15G100300, Glyma.15G117700, Glyma.15G129100, Glyma.15G132500, Glyma.15G141600, Glyma.15G154100, Glyma.15G157900, Glyma.15G158000, Glyma.15G163000, Glyma.15G197200, Glyma.15G219800, Glyma.15G223000,
Glyma.15G226000, Glyma.15G237000, Glyma.15G238200, Glyma.15G239800, Glyma.15G246600, Glyma.15G270000, Glyma.16G012100, Glyma.16G014100, Glyma.16G014400, Glyma.16G017400, Glyma.16G025200, Glyma.16G039600, Glyma.16G040000, Glyma.16G050400, Glyma.16G054200, Glyma.16G061100, Glyma.16G065900, Glyma.16G066200, Glyma.16G067000, Glyma.16G089700, Glyma.16G089900, Glyma.16G116000, Glyma.16G123900, Glyma.16G126900, Glyma.16G128400,
Glyma.16G132700, Glyma.16G135400, Glyma.16G137400, Glyma.16G142100, Glyma.16G142200, Glyma.16G148400, Glyma.16G174000, Glyma.16G178000, Glyma.16G181200, Glyma.16G184400, Glyma.16G184600, Glyma.16G185700, Glyma.16G186800, Glyma.16G191400, Glyma.16G192700, Glyma.16G198200, Glyma.16G201500, Glyma.16G204600, Glyma.17G001300, Glyma.17G003100, Glyma.17G020000, Glyma.17G028500, Glyma.17G028700, Glyma.17G046700, Glyma.17G047100,
Glyma.17G064100, Glyma.17G077800, Glyma.17G078800, Glyma.17G098100, Glyma.17G099200, Glyma.17G107800, Glyma.17G124300, Glyma.17G129700, Glyma.17G147800, Glyma.17G153400, Glyma.17G154200, Glyma.17G163700, Glyma.17G165500, Glyma.17G171100, Glyma.17G177600, Glyma.17G187900, Glyma.17G192200, Glyma.17G200500, Glyma.17G207500, Glyma.17G207700, Glyma.17G212900, Glyma.17G236800, Glyma.18G014800, Glyma.18G019300, Glyma.18G024700,
Glyma.18G034600, Glyma.18G047000, Glyma.18G062100, Glyma.18G064900, Glyma.18G071200, Glyma.18G090300, Glyma.18G098200, Glyma.18G104100, Glyma.18G128000, Glyma.18G135500, Glyma.18G145500, Glyma.18G149500, Glyma.18G166500, Glyma.18G171400, Glyma.18G180000, Glyma.18G180800, Glyma.18G181000, Glyma.18G193200, Glyma.18G199900, Glyma.18G200100, Glyma.18G201500, Glyma.18G202800, Glyma.18G208700, Glyma.18G213200, Glyma.18G215500,
Glyma.18G219400, Glyma.18G221300, Glyma.18G247700, Glyma.18G264200, Glyma.18G275900, Glyma.18G284900, Glyma.18G290000, Glyma.18G291500, Glyma.19G030600, Glyma.19G044600, Glyma.19G046300, Glyma.19G047700, Glyma.19G053000, Glyma.19G056600, Glyma.19G060300, Glyma.19G075100, Glyma.19G078100, Glyma.19G080600, Glyma.19G115800, Glyma.19G144900, Glyma.19G156300, Glyma.19G161800, Glyma.19G170400, Glyma.19G173000, Glyma.19G176300,
Glyma.19G187000, Glyma.19G188700, Glyma.19G213100, Glyma.19G224100, Glyma.19G236500, Glyma.20G006600, Glyma.20G014300, Glyma.20G048400, Glyma.20G059100, Glyma.20G061600, Glyma.20G064800, Glyma.20G069900, Glyma.20G082400, Glyma.20G084200, Glyma.20G120500, Glyma.20G121200, Glyma.20G123600, Glyma.20G142000, Glyma.20G153100, Glyma.20G155600, Glyma.20G183600, Glyma.20G189400, Glyma.20G192300, Glyma.20G207400, Glyma.20G218100,
Glyma.20G233600, Glyma.20G234500, Glyma.20G238800, Glyma.20G239000, Glyma.20G241400, Glyma.U015700, Glyma.U035500, Glyma.U037200
